Pathway: Arginine and proline metabolism - Kineothrix sp. MB12-C1
KEGG pathway kib00330
Organism: Kineothrix sp. MB12-C1 (Prokaryotes > Bacteria > Clostridia > Kineothrix)
Derived from the reference map by orthology, which does not show that the pathway is active here.
Only part of this genome's gene assignments is listed here.
Class: Metabolism > Amino acid metabolism

## Proline biosynthesis, glutamate => proline (module M00015, complete in this genome)
Step 1: L-Glutamate => L-Glutamyl 5-phosphate. ATP + L-Glutamate <=> ADP + L-Glutamyl 5-phosphate (R00239, EC 2.7.2.11). Catalysed by glutamate 5-kinase: proB (RBB56_11375), proB (RBB56_16860).
Step 2: L-Glutamyl 5-phosphate => L-Glutamate 5-semialdehyde. Reaction R03313.
Step 3: L-Glutamate 5-semialdehyde <=> (S)-1-Pyrroline-5-carboxylate. L-Glutamate 5-semialdehyde <=> (S)-1-Pyrroline-5-carboxylate + H2O (R03314). Non-enzymatic.
Step 4: (S)-1-Pyrroline-5-carboxylate <=> L-Proline. L-Proline + NADP+ <=> (S)-1-Pyrroline-5-carboxylate + NADPH + H+ (R01251, EC 1.5.1.2). Catalysed by pyrroline-5-carboxylate reductase: proC (RBB56_06735).

## Polyamine biosynthesis, arginine => agmatine => putrescine => spermidine (module M00133, partly present)
Step 1: L-Arginine => Agmatine. Reaction R00566.
Step 2: Agmatine => Putrescine. Agmatine + H2O <=> Putrescine + Urea (R01157, EC 3.5.3.11). Catalysed by agmatinase: speB (RBB56_11425).
Step 3: New starting compound: S-Adenosyl-L-methionine => S-Adenosylmethioninamine. Reaction R00178.
Step 4: S-Adenosylmethioninamine + Putrescine => Spermidine. S-Adenosylmethioninamine + Putrescine <=> 5'-Methylthioadenosine + Spermidine (R01920, EC 2.5.1.16). Catalysed by spermidine synthase: speE (RBB56_11420).

## Further reactions
- N4-Acetylaminobutanal => 4-Acetamidobutanoate. N4-Acetylaminobutanal + NAD+ + H2O <=> 4-Acetamidobutanoate + NADH + H+ (R05050, EC 1.2.1.3). Catalysed by aldehyde dehydrogenase (NAD+): RBB56_08650.
- (S)-1-Pyrroline-5-carboxylate <=> L-Proline. L-Proline + NAD+ <=> (S)-1-Pyrroline-5-carboxylate + NADH + H+ (R01248, EC 1.5.1.2). Catalysed by pyrroline-5-carboxylate reductase: proC.
- 4-Aminobutyraldehyde => 4-Aminobutanoate. 4-Aminobutyraldehyde + NADP+ + H2O <=> 4-Aminobutanoate + NADPH + H+ (R01986, EC 1.2.1.3). Catalysed by aldehyde dehydrogenase (NAD+): RBB56_08650.
- 4-Aminobutyraldehyde => 4-Aminobutanoate. 4-Aminobutyraldehyde + NAD+ + H2O <=> 4-Aminobutanoate + NADH + H+ (R02549, EC 1.2.1.3). Catalysed by aldehyde dehydrogenase (NAD+): RBB56_08650.
- N1-[(S)-3-amino-3-carboxypropyl]agmatine => N1-(3-Aminopropyl)agmatine. N1-[(S)-3-amino-3-carboxypropyl]agmatine <=> N1-(3-Aminopropyl)agmatine + CO2 (R13284, EC 4.1.1.127). Catalysed by carboxyaminopropylagmatine decarboxylase: nspC (RBB56_11435).
- L-1-Pyrroline-3-hydroxy-5-carboxylate => Hydroxyproline. Hydroxyproline + NAD+ <=> L-1-Pyrroline-3-hydroxy-5-carboxylate + NADH + H+ (R03291, EC 1.5.1.2). Catalysed by pyrroline-5-carboxylate reductase: proC.
- L-1-Pyrroline-3-hydroxy-5-carboxylate => Hydroxyproline. Hydroxyproline + NADP+ <=> L-1-Pyrroline-3-hydroxy-5-carboxylate + NADPH + H+ (R03293, EC 1.5.1.2). Catalysed by pyrroline-5-carboxylate reductase: proC.
- L-erythro-4-Hydroxyglutamate => (4R)-4-Hydroxy-2-oxoglutarate. L-erythro-4-Hydroxyglutamate + 2-Oxoglutarate <=> (4R)-4-Hydroxy-2-oxoglutarate + L-Glutamate (R05052, EC 2.6.1.1). Catalysed by aspartate aminotransferase: RBB56_11790.

## Modules complete in this genome
- Proline biosynthesis, glutamate => proline (M00015)
